Regulon: Lus10012215.g targets
Species: Linum usitatissimum
Database: PlantRegMap
Method: promoter scan with the factor's binding motif, no further support

Genes with the motif in their promoter (691):
Lus10034034.g, Lus10036730.g, Lus10010608.g, Lus10036178.g, Lus10030162.g, Lus10011120.g, Lus10014110.g, Lus10008924.g, Lus10030543.g, Lus10040672.g, Lus10038676.g, Lus10014338.g, Lus10015559.g, Lus10013496.g, Lus10032663.g, Lus10008308.g, Lus10029409.g, Lus10023024.g, Lus10036350.g, Lus10006348.g, Lus10038297.g, Lus10023416.g, Lus10029619.g, Lus10018299.g, Lus10003489.g,
Lus10008783.g, Lus10013669.g, Lus10002086.g, Lus10004524.g, Lus10029533.g, Lus10003522.g, Lus10019141.g, Lus10034146.g, Lus10025730.g, Lus10026010.g, Lus10004341.g, Lus10000193.g, Lus10010865.g, Lus10015386.g, Lus10037245.g, Lus10018374.g, Lus10015086.g, Lus10035561.g, Lus10011469.g, Lus10018952.g, Lus10035495.g, Lus10030470.g, Lus10010605.g, Lus10016555.g, Lus10026309.g,
Lus10018711.g, Lus10000371.g, Lus10000408.g, Lus10042686.g, Lus10008085.g, Lus10007094.g, Lus10035644.g, Lus10008272.g, Lus10041539.g, Lus10014781.g, Lus10035135.g, Lus10027011.g, Lus10037057.g, Lus10000191.g, Lus10002994.g, Lus10025553.g, Lus10002905.g, Lus10019498.g, Lus10004579.g, Lus10017123.g, Lus10010067.g, Lus10008903.g, Lus10006875.g, Lus10040058.g, Lus10032517.g,
Lus10023917.g, Lus10028210.g, Lus10014054.g, Lus10032765.g, Lus10041862.g, Lus10021921.g, Lus10009849.g, Lus10043134.g, Lus10037818.g, Lus10039295.g, Lus10037967.g, Lus10006953.g, Lus10043284.g, Lus10031223.g, Lus10014275.g, Lus10031152.g, Lus10007913.g, Lus10004893.g, Lus10028433.g, Lus10006219.g, Lus10034444.g, Lus10038259.g, Lus10005670.g, Lus10014963.g, Lus10005755.g,
Lus10027853.g, Lus10041389.g, Lus10031175.g, Lus10037981.g, Lus10016459.g, Lus10030809.g, Lus10042534.g, Lus10001432.g, Lus10022363.g, Lus10036337.g, Lus10016549.g, Lus10022951.g, Lus10025817.g, Lus10010414.g, Lus10042340.g, Lus10016805.g, Lus10030422.g, Lus10043017.g, Lus10040170.g, Lus10040719.g, Lus10029639.g, Lus10026376.g, Lus10023204.g, Lus10016262.g, Lus10000717.g,
Lus10014260.g, Lus10008851.g, Lus10015237.g, Lus10038638.g, Lus10026097.g, Lus10007034.g, Lus10007247.g, Lus10007023.g, Lus10012625.g, Lus10006049.g, Lus10011529.g, Lus10034989.g, Lus10017467.g, Lus10028441.g, Lus10030471.g, Lus10039512.g, Lus10011976.g, Lus10029681.g, Lus10001159.g, Lus10015041.g, Lus10014142.g, Lus10021047.g, Lus10036077.g, Lus10002705.g, Lus10029013.g,
Lus10042265.g, Lus10020135.g, Lus10005040.g, Lus10027834.g, Lus10027952.g, Lus10039481.g, Lus10022777.g, Lus10009662.g, Lus10006001.g, Lus10009025.g, Lus10034250.g, Lus10022458.g, Lus10039616.g, Lus10028924.g, Lus10016999.g, Lus10027911.g, Lus10016740.g, Lus10025512.g, Lus10022543.g, Lus10020725.g, Lus10013040.g, Lus10012615.g, Lus10042033.g, Lus10012003.g, Lus10024008.g,
Lus10002348.g, Lus10018547.g, Lus10012817.g, Lus10021871.g, Lus10004564.g, Lus10025719.g, Lus10026205.g, Lus10033365.g, Lus10005334.g, Lus10028711.g, Lus10017412.g, Lus10019327.g, Lus10018260.g, Lus10008887.g, Lus10030355.g, Lus10002016.g, Lus10012240.g, Lus10020866.g, Lus10018263.g, Lus10025867.g, Lus10034941.g, Lus10035567.g, Lus10001965.g, Lus10043467.g, Lus10043198.g,
Lus10006809.g, Lus10034502.g, Lus10033206.g, Lus10042662.g, Lus10018779.g, Lus10029674.g, Lus10011591.g, Lus10000685.g, Lus10030804.g, Lus10030388.g, Lus10007672.g, Lus10020222.g, Lus10000762.g, Lus10041680.g, Lus10019336.g, Lus10009610.g, Lus10041044.g, Lus10004043.g, Lus10004105.g, Lus10024609.g, Lus10002021.g, Lus10011055.g, Lus10014384.g, Lus10013691.g, Lus10020834.g,
Lus10039029.g, Lus10037200.g, Lus10023417.g, Lus10012509.g, Lus10007038.g, Lus10000813.g, Lus10001274.g, Lus10020821.g, Lus10029647.g, Lus10017919.g, Lus10000842.g, Lus10001201.g, Lus10015802.g, Lus10025288.g, Lus10027538.g, Lus10015148.g, Lus10007236.g, Lus10035490.g, Lus10035793.g, Lus10038952.g, Lus10011278.g, Lus10018317.g, Lus10017333.g, Lus10030811.g, Lus10032503.g,
Lus10011266.g, Lus10014414.g, Lus10019216.g, Lus10008666.g, Lus10005436.g, Lus10018042.g, Lus10018330.g, Lus10006129.g, Lus10002090.g, Lus10019573.g, Lus10036760.g, Lus10035942.g, Lus10032697.g, Lus10006249.g, Lus10023449.g, Lus10016263.g, Lus10003528.g, Lus10014141.g, Lus10013612.g, Lus10038532.g, Lus10033514.g, Lus10031697.g, Lus10033511.g, Lus10035932.g, Lus10032450.g,
Lus10014933.g, Lus10013404.g, Lus10007966.g, Lus10011954.g, Lus10008598.g, Lus10021945.g, Lus10015476.g, Lus10036396.g, Lus10038158.g, Lus10007403.g, Lus10016311.g, Lus10009937.g, Lus10035782.g, Lus10002413.g, Lus10036024.g, Lus10037608.g, Lus10027944.g, Lus10002321.g, Lus10020998.g, Lus10000686.g, Lus10018609.g, Lus10011133.g, Lus10035197.g, Lus10035248.g, Lus10017734.g,
Lus10022434.g, Lus10001250.g, Lus10038003.g, Lus10000699.g, Lus10020586.g, Lus10037781.g, Lus10018618.g, Lus10006384.g, Lus10041175.g, Lus10027852.g, Lus10011402.g, Lus10019107.g, Lus10020824.g, Lus10025749.g, Lus10033344.g, Lus10000440.g, Lus10002935.g, Lus10011125.g, Lus10016454.g, Lus10028668.g, Lus10026775.g, Lus10034659.g, Lus10006449.g, Lus10027092.g, Lus10015527.g,
Lus10018327.g, Lus10019239.g, Lus10022225.g, Lus10033384.g, Lus10037904.g, Lus10037850.g, Lus10022591.g, Lus10036682.g, Lus10004000.g, Lus10038927.g, Lus10023795.g, Lus10030522.g, Lus10038294.g, Lus10007406.g, Lus10036193.g, Lus10021053.g, Lus10011204.g, Lus10039879.g, Lus10008557.g, Lus10024440.g, Lus10014571.g, Lus10033648.g, Lus10035188.g, Lus10010654.g, Lus10011525.g,
Lus10013218.g, Lus10009604.g, Lus10031161.g, Lus10004326.g, Lus10011283.g, Lus10038284.g, Lus10005424.g, Lus10005850.g, Lus10024721.g, Lus10020894.g, Lus10042216.g, Lus10000392.g, Lus10033835.g, Lus10028340.g, Lus10030784.g, Lus10042728.g, Lus10012891.g, Lus10004180.g, Lus10036220.g, Lus10041419.g, Lus10019545.g, Lus10031738.g, Lus10004072.g, Lus10014820.g, Lus10000604.g,
Lus10016887.g, Lus10032429.g, Lus10023375.g, Lus10010111.g, Lus10025960.g, Lus10005420.g, Lus10012890.g, Lus10034546.g, Lus10038055.g, Lus10011822.g, Lus10004223.g, Lus10007638.g, Lus10001502.g, Lus10038942.g, Lus10036571.g, Lus10019873.g, Lus10003420.g, Lus10014115.g, Lus10015477.g, Lus10020641.g, Lus10039866.g, Lus10042545.g, Lus10033010.g, Lus10027312.g, Lus10028067.g,
Lus10008342.g, Lus10021219.g, Lus10019367.g, Lus10029832.g, Lus10004154.g, Lus10040183.g, Lus10003915.g, Lus10036333.g, Lus10030847.g, Lus10027113.g, Lus10039781.g, Lus10021102.g, Lus10006253.g, Lus10029212.g, Lus10015173.g, Lus10003100.g, Lus10017692.g, Lus10026547.g, Lus10012593.g, Lus10039687.g, Lus10041492.g, Lus10011280.g, Lus10037463.g, Lus10004958.g, Lus10008099.g,
Lus10030221.g, Lus10037324.g, Lus10024265.g, Lus10037141.g, Lus10041664.g, Lus10012704.g, Lus10038298.g, Lus10011119.g, Lus10040098.g, Lus10028581.g, Lus10011134.g, Lus10032247.g, Lus10022240.g, Lus10043450.g, Lus10037004.g, Lus10021188.g, Lus10010838.g, Lus10000621.g, Lus10036926.g, Lus10008509.g, Lus10017064.g, Lus10004892.g, Lus10002163.g, Lus10035921.g, Lus10023221.g,
Lus10030578.g, Lus10001634.g, Lus10022737.g, Lus10020585.g, Lus10015463.g, Lus10040299.g, Lus10040261.g, Lus10023827.g, Lus10028818.g, Lus10033568.g, Lus10040673.g, Lus10024414.g, Lus10005843.g, Lus10016833.g, Lus10031620.g, Lus10018335.g, Lus10026017.g, Lus10021588.g, Lus10042375.g, Lus10037859.g, Lus10036393.g, Lus10025617.g, Lus10024722.g, Lus10000731.g, Lus10036929.g,
Lus10023568.g, Lus10017988.g, Lus10020860.g, Lus10029910.g, Lus10027736.g, Lus10001805.g, Lus10000503.g, Lus10035429.g, Lus10025841.g, Lus10013427.g, Lus10014482.g, Lus10031885.g, Lus10008795.g, Lus10029621.g, Lus10026785.g, Lus10042200.g, Lus10034954.g, Lus10012975.g, Lus10014907.g, Lus10019159.g, Lus10040823.g, Lus10018931.g, Lus10010900.g, Lus10002920.g, Lus10036787.g,
Lus10029802.g, Lus10015149.g, Lus10017660.g, Lus10012880.g, Lus10010105.g, Lus10042709.g, Lus10028708.g, Lus10005795.g, Lus10026231.g, Lus10030458.g, Lus10032303.g, Lus10017126.g, Lus10006460.g, Lus10033661.g, Lus10013309.g, Lus10010274.g, Lus10034287.g, Lus10036662.g, Lus10017105.g, Lus10018041.g, Lus10006441.g, Lus10029711.g, Lus10019297.g, Lus10015398.g, Lus10015984.g,
Lus10017442.g, Lus10043389.g, Lus10029112.g, Lus10032026.g, Lus10004694.g, Lus10007349.g, Lus10007910.g, Lus10030594.g, Lus10042189.g, Lus10025491.g, Lus10014031.g, Lus10016595.g, Lus10005773.g, Lus10025437.g, Lus10011407.g, Lus10001999.g, Lus10021045.g, Lus10003127.g, Lus10041395.g, Lus10006842.g, Lus10036126.g, Lus10004766.g, Lus10023460.g, Lus10039699.g, Lus10019440.g,
Lus10019998.g, Lus10010873.g, Lus10009028.g, Lus10020452.g, Lus10016915.g, Lus10014030.g, Lus10025842.g, Lus10010539.g, Lus10011334.g, Lus10026681.g, Lus10030572.g, Lus10006690.g, Lus10039171.g, Lus10011382.g, Lus10016626.g, Lus10035196.g, Lus10020238.g, Lus10022177.g, Lus10014276.g, Lus10039772.g, Lus10031094.g, Lus10005016.g, Lus10026377.g, Lus10010443.g, Lus10020126.g,
Lus10009656.g, Lus10025994.g, Lus10041733.g, Lus10013286.g, Lus10003927.g, Lus10026999.g, Lus10010724.g, Lus10012504.g, Lus10008508.g, Lus10012873.g, Lus10013352.g, Lus10031374.g, Lus10029803.g, Lus10040923.g, Lus10043296.g, Lus10038668.g, Lus10033130.g, Lus10018823.g, Lus10014860.g, Lus10003419.g, Lus10024021.g, Lus10019948.g, Lus10014176.g, Lus10016763.g, Lus10004823.g,
Lus10018886.g, Lus10009609.g, Lus10032543.g, Lus10040582.g, Lus10018493.g, Lus10010285.g, Lus10005214.g, Lus10027362.g, Lus10014713.g, Lus10030895.g, Lus10041373.g, Lus10024358.g, Lus10042256.g, Lus10017798.g, Lus10036605.g, Lus10008161.g, Lus10004096.g, Lus10004355.g, Lus10012035.g, Lus10012230.g, Lus10017873.g, Lus10026893.g, Lus10021580.g, Lus10001863.g, Lus10040046.g,
Lus10034538.g, Lus10019930.g, Lus10030460.g, Lus10036725.g, Lus10027981.g, Lus10018582.g, Lus10017673.g, Lus10024438.g, Lus10031968.g, Lus10005994.g, Lus10006678.g, Lus10011839.g, Lus10005083.g, Lus10005063.g, Lus10019561.g, Lus10026131.g, Lus10004112.g, Lus10023879.g, Lus10002208.g, Lus10039780.g, Lus10011091.g, Lus10029121.g, Lus10027633.g, Lus10009663.g, Lus10007749.g,
Lus10002296.g, Lus10004271.g, Lus10022772.g, Lus10037531.g, Lus10002126.g, Lus10042053.g, Lus10033852.g, Lus10041374.g, Lus10004273.g, Lus10038169.g, Lus10027797.g, Lus10040368.g, Lus10011257.g, Lus10009992.g, Lus10030743.g, Lus10036788.g, Lus10037294.g, Lus10001775.g, Lus10001667.g, Lus10007828.g, Lus10032674.g, Lus10027228.g, Lus10027835.g, Lus10005120.g, Lus10020468.g,
Lus10019635.g, Lus10008616.g, Lus10009369.g, Lus10025368.g, Lus10026998.g, Lus10033660.g, Lus10039776.g, Lus10031431.g, Lus10023521.g, Lus10033481.g, Lus10017567.g, Lus10040972.g, Lus10030700.g, Lus10014712.g, Lus10041120.g, Lus10002860.g
